AGORA2 Lactobacillus mucosae LM1: Pyruvate metabolism
Organism: Lactobacillus mucosae LM1
15 reactions and 24 genes.
Reactions are grouped by the subsystem they have in other AGORA2 strains.

reaction | equation | compartment | EC | gene rule | PMID
ACKr: acetate kinase | Acetate + ATP ⇌ Acetyl phosphate + ADP | cytoplasm | 2.7.2.1 | g.24465.CDS.1144 | -
PTAr: phosphotransacetylase | Acetyl-CoA + phosphate ⇌ Acetyl phosphate + CoA | cytoplasm | 2.3.1.8 | g.24465.CDS.1886 | -
ACTD: acetoin dehydrogenase | (R)-Acetoin + NAD+ → Diacetyl + H+ + NADH | cytoplasm | 1.1.1.5 | g.24465.CDS.743 | -
ALCD19: alcohol dehydrogenase (glycerol) | D-Glyceraldehyde + H+ + NADH ⇌ Glycerol + NAD+ | cytoplasm | 1.1.1.1 | g.24465.CDS.1807 or g.24465.CDS.1368 or g.24465.CDS.163 or g.24465.CDS.666 or g.24465.CDS.1933 or g.24465.CDS.1876 | -
D_LACD: D-Lactate dehydrogenase irreversible | 2 Ferricytochrome c + D-lactate → 2 Ferrocytochrome C + 2 H+ + Pyruvate | cytoplasm | 1.1.2.4, 1.1.2.5 | g.24465.CDS.612 or g.24465.CDS.866 or g.24465.CDS.773 | -
LDH_D: D-Lactate Dehydrogenase | D-lactate + NAD+ ⇌ H+ + NADH + Pyruvate | cytoplasm | 1.1.1.28 | g.24465.CDS.612 or g.24465.CDS.866 or g.24465.CDS.773 or g.24465.CDS.612 or g.24465.CDS.866 or g.24465.CDS.773 | -
PYROX: pyruvate oxidase | H+ + O2 + phosphate + Pyruvate → Acetyl phosphate + CO2 + Hydrogen peroxide | cytoplasm | 1.2.3.3 | g.24465.CDS.179 | -
LACL: S lactate acetaldehyde lyase formate forming | L-lactate → Acetaldehyde + Formate | cytoplasm | - | g.24465.CDS.62 | -
ACALD: acetaldehyde dehydrogenase (acetylating) | Acetaldehyde + CoA + NAD+ ⇌ Acetyl-CoA + H+ + NADH | cytoplasm | 1.2.1.10 | g.24465.CDS.1933 | -
ACCOACL: Acetyl-CoA:carbon-dioxide ligase (ADP-forming) | Acetyl-CoA + Carboxybiotin-carboxyl-carrier protein → Holocarboxylase (biotin covalent bound to Lys residue of apoC) + Malonyl-CoA | cytoplasm | 6.4.1.2 | g.24465.CDS.1678 and g.24465.CDS.1151 | -
LDH_D2: D-lactate dehydrogenase | D-lactate + Ubiquinone-8 → Pyruvate + Ubiquinol-8 | cytoplasm | 1.1.2.4 | g.24465.CDS.866 or g.24465.CDS.612 or g.24465.CDS.773 | -
L_LACD: L-Lactate dehydrogenase, irreversible | 2 Ferricytochrome c + L-lactate → 2 Ferrocytochrome C + 2 H+ + Pyruvate | cytoplasm | - | g.24465.CDS.1700 or g.24465.CDS.1834 or g.24465.CDS.200 or g.24465.CDS.1792 or g.24465.CDS.1344 or g.24465.CDS.702 or g.24465.CDS.254 | -
L_LACD2: L-Lactate dehydrogenase (ubiquinone) | L-lactate + Ubiquinone-8 → Pyruvate + Ubiquinol-8 | cytoplasm | 1.1.2.3 | g.24465.CDS.1834 or g.24465.CDS.1700 or g.24465.CDS.1792 or g.24465.CDS.200 or g.24465.CDS.1344 or g.24465.CDS.254 or g.24465.CDS.702 | -
L_LACD3: L-Lactate dehydrogenase (menaquinone) | L-lactate + Menaquinone 8 → Menaquinol 8 + Pyruvate | cytoplasm | 1.1.2.3 | g.24465.CDS.254 or g.24465.CDS.702 or g.24465.CDS.1344 or g.24465.CDS.1792 or g.24465.CDS.200 or g.24465.CDS.1834 or g.24465.CDS.1700 | -
PPIACPT: Pyrophosphate:acetate phosphotransferase | Acetate + Diphosphate → Acetyl phosphate + phosphate | cytoplasm | - | g.24465.CDS.1337 | -

Genes: g.24465.CDS.1933, g.24465.CDS.1678, g.24465.CDS.1151, g.24465.CDS.1144, g.24465.CDS.743, g.24465.CDS.1807, g.24465.CDS.1368, g.24465.CDS.163, g.24465.CDS.666, g.24465.CDS.1876, g.24465.CDS.612, g.24465.CDS.866, g.24465.CDS.773, g.24465.CDS.62, g.24465.CDS.1700, g.24465.CDS.1834, g.24465.CDS.200, g.24465.CDS.1792, g.24465.CDS.1344, g.24465.CDS.702, g.24465.CDS.254, g.24465.CDS.1337, g.24465.CDS.1886, g.24465.CDS.179